Organism: Antarcticibacterium arcticum. Proteins placed by automatic annotation (unreviewed entries).

Member: D-alanine--D-alanine ligase (EC 6.3.2.4). Genes: ddl (FK178_00505, A0A5B8YS25)
  2 D-alanine + ATP = D-alanyl-D-alanine + ADP + phosphate + H(+) [RHEA:11224]
Member: UDP-N-acetylmuramate dehydrogenase (EC 1.3.1.98). Genes: murB (FK178_00415, A0A5B8YIR3)
  UDP-N-acetyl-alpha-D-muramate + NADP(+) = UDP-N-acetyl-3-O-(1-carboxyvinyl)-alpha-D-glucosamine + NADPH + H(+) [RHEA:12248]
Member: glutamate racemase (EC 5.1.1.3). Genes: murI (FK178_10160, A0A5B8YJE2)
  L-glutamate = D-glutamate [RHEA:12813]
Member: UDP-N-acetylmuramoyl-L-alanine--D-glutamate ligase (EC 6.3.2.9). Genes: murD (FK178_14965, A0A5B8YNW8)
  UDP-N-acetyl-alpha-D-muramoyl-L-alanine + D-glutamate + ATP = UDP-N-acetyl-alpha-D-muramoyl-L-alanyl-D-glutamate + ADP + phosphate + H(+) [RHEA:16429]
Member: UDP-N-acetylglucosamine 1-carboxyvinyltransferase (EC 2.5.1.7). Genes: murA (FK178_05035, A0A5B8YH70)
  phosphoenolpyruvate + UDP-N-acetyl-alpha-D-glucosamine = UDP-N-acetyl-3-O-(1-carboxyvinyl)-alpha-D-glucosamine + phosphate [RHEA:18681]
Member: UDP-N-acetylmuramate--L-alanine ligase (EC 6.3.2.8). Genes: murC (FK178_14980, A0A5B8YN72)
  UDP-N-acetyl-alpha-D-muramate + L-alanine + ATP = UDP-N-acetyl-alpha-D-muramoyl-L-alanine + ADP + phosphate + H(+) [RHEA:23372]
Member: UDP-N-acetylmuramoyl-L-alanyl-D-glutamate--2,6-diaminopimelate ligase (EC 6.3.2.13). Genes: murE (FK178_14955, A0A5B8YR23)
  UDP-N-acetyl-alpha-D-muramoyl-L-alanyl-D-glutamate + meso-2,6-diaminopimelate + ATP = UDP-N-acetyl-alpha-D-muramoyl-L-alanyl-gamma-D-glutamyl-meso-2,6-diaminopimelate + ADP + phosphate + H(+) [RHEA:23676]
Member: peptidoglycan glycosyltransferase (EC 2.4.99.28). Genes: mtgA (FK178_12095, A0A5B8YQX7)
  [GlcNAc-(1->4)-Mur2Ac(oyl-L-Ala-gamma-D-Glu-L-Lys-D-Ala-D-Ala)](n)-di-trans,octa-cis-undecaprenyl diphosphate + beta-D-GlcNAc-(1->4)-Mur2Ac(oyl-L-Ala-gamma-D-Glu-L-Lys-D-Ala-D-Ala)-di-trans,octa-cis-undecaprenyl diphosphate = [GlcNAc-(1->4)-Mur2Ac(oyl-L-Ala-gamma-D-Glu-L-Lys-D-Ala-D-Ala)](n+1)-di-trans,octa-cis-undecaprenyl diphosphate + di-trans,octa-cis-undecaprenyl diphosphate + H(+) [RHEA:23708]
Member: UDP-N-acetylmuramoyl-tripeptide--D-alanyl-D-alanine ligase (EC 6.3.2.10). Genes: murF (FK178_14305, A0A5B8YM70)
  D-alanyl-D-alanine + UDP-N-acetyl-alpha-D-muramoyl-L-alanyl-gamma-D-glutamyl-meso-2,6-diaminopimelate + ATP = UDP-N-acetyl-alpha-D-muramoyl-L-alanyl-gamma-D-glutamyl-meso-2,6-diaminopimeloyl-D-alanyl-D-alanine + ADP + phosphate + H(+) [RHEA:28374]
Member: phospho-N-acetylmuramoyl-pentapeptide-transferase (EC 2.7.8.13). Genes: mraY (FK178_14960, A0A5B8YPV9)
  UDP-N-acetyl-alpha-D-muramoyl-L-alanyl-gamma-D-glutamyl-meso-2,6-diaminopimeloyl-D-alanyl-D-alanine + di-trans,octa-cis-undecaprenyl phosphate = di-trans,octa-cis-undecaprenyl diphospho-N-acetyl-alpha-D-muramoyl-L-alanyl-D-glutamyl-meso-2,6-diaminopimeloyl-D-alanyl-D-alanine + UMP [RHEA:28386]
Member: undecaprenyldiphospho-muramoylpentapeptide beta-N-acetylglucosaminyltransferase (EC 2.4.1.227). Genes: murG (FK178_14975, A0A5B8YLQ7)
  di-trans,octa-cis-undecaprenyl diphospho-N-acetyl-alpha-D-muramoyl-L-alanyl-D-glutamyl-meso-2,6-diaminopimeloyl-D-alanyl-D-alanine + UDP-N-acetyl-alpha-D-glucosamine = di-trans,octa-cis-undecaprenyl diphospho-[N-acetyl-alpha-D-glucosaminyl-(1->4)]-N-acetyl-alpha-D-muramoyl-L-alanyl-D-glutamyl-meso-2,6-diaminopimeloyl-D-alanyl-D-alanine + UDP + H(+) [RHEA:31227]
Other members. Genes: FK178_00240 (A0A5B8YI22), FK178_06995 (A0A5B8YM47)

Pathway: peptidoglycan biosynthesis (cell wall biogenesis) in Antarcticibacterium arcticum.
